Organism: Oryza sativa Kitaake
Source: MapMan bin assignment (PLAZA 5.0)

Genes assigned to this bin (2):
- OsKitaake09g013900
- OsKitaake07g033000

MapMan bin: Carbohydrate metabolism > nucleotide sugar biosynthesis > UDP-N-acetylglucosamine biosynthesis > salvage biosynthesis > N-acetylglucosamine kinase
Identifier: 3.13.9.2.1
Parent bin: Carbohydrate metabolism > nucleotide sugar biosynthesis > UDP-N-acetylglucosamine biosynthesis > salvage biosynthesis
